MapMan bin: Secondary metabolism > betaines > glycinebetaine biosynthesis
Species: Utricularia gibba
Database: MapMan bin assignment (PLAZA 5.0)
Identifier: 9.3.1
Parent bin: Secondary metabolism > betaines
Child terms with annotated genes: Secondary metabolism > betaines > glycinebetaine biosynthesis > betaine-aldehyde dehydrogenase (1)

Secondary metabolism > betaines > glycinebetaine biosynthesis > betaine-aldehyde dehydrogenase (1):
unitig_60.g25414
